Predicted complex HERC2-MAP7D2-PRIMPOL-SPZ1 and others
Organism: Homo sapiens
Complex Portal accession: CPX-16588

Components:
- ZBTB5 (Zinc finger and BTB domain-containing protein 5, UniProt O15062)
- HERC2 (E3 ubiquitin-protein ligase HERC2, UniProt O95714)
- PRIMPOL (DNA-directed primase/polymerase protein, UniProt Q96LW4)
- MAP7D2 (MAP7 domain-containing protein 2, UniProt Q96T17)
- SPZ1 (Spermatogenic leucine zipper protein 1, UniProt Q9BXG8)
- ZNF286A (Zinc finger protein 286A, UniProt Q9HBT8)

hu.MAP: huMAP3_00318.1
Evidence: machine learning method evidence used in automatic assertion (ECO:0008004)